DUMP biosynthesis in Actinomarinicola tropica

Class: Pyrimidine metabolism. Proteins placed by automatic annotation (unreviewed entries).

Sub-pathway: dUMP from dCTP
Step 1 of 1: dCTP deaminase (dUMP-forming) (EC 3.5.4.30). Genes: dcd (GH723_17740, A0A5Q2RSB0)
  dCTP + 2 H2O = dUMP + NH4(+) + diphosphate [RHEA:19205]

Sub-pathway: dUMP from dCTP (dUTP route)
Step 2 of 2: dUTP diphosphatase (EC 3.6.1.23). Genes: dut (GH723_00600, A0A5Q2RA74)
  dUTP + H2O = dUMP + diphosphate + H(+) [RHEA:10248]
